MapMan bin: Protein biosynthesis > organelle machinery > mitochondrial ribosome biogenesis > large ribosomal subunit proteome > component bL28m
Species: Beta vulgaris subsp. vulgaris
Database: MapMan bin assignment (MapMan store resource 534)
Identifier: 17.6.1.2.25
Parent bin: Protein biosynthesis > organelle machinery > mitochondrial ribosome biogenesis > large ribosomal subunit proteome

Genes assigned to this bin (2):
- bv2_023700_iret
- bv4_094660_eztg
